A pathway in Pan troglodytes.

Interactions (the order is not curated; it follows the arrows of the diagram):
1. ATP => cAMP (catalysed by ADCY1)
2. cAMP stimulates PRKACB:PRKACA:PRKAR1A:PRKAR2B:PRKAR1B:PRKACG:PRKAR2A complex
3. ATP => cAMP (catalysed by ADCY7)
4. CBD -| CNR1 (PMID 26218440)
5. CBD binds ADORA2A
6. CBD => (1''-hydroxycannabidiol, 2''-hydroxycannabidiol, 3''-hydroxycannabidiol, 4''-hydroxycannabidiol, 5''-hydroxycannabidiol, 6a-hydroxycannabidiol, 6b-hydroxycannabidiol, 7-hydroxycannabidiol) (catalysed by (CYP3A4, CYP2C19))
7. CBD binds AHR
8. CNR1 -| Glutamate
9. CNR1 -| GABA
10. CNR1 -| ADCY1
11. CNR1 stimulates MAPK
12. ADORA2A stimulates [Anti-inflammatory pathways]
13. AHR stimulates [protein tyrosine kinases]
14. [protein tyrosine kinases] stimulates CYP1A1
15. CBD binds CNR2
16. CNR2 -| ADCY7
17. THC binds CNR1
18. THC => 11-OH-THC (catalysed by CYP2C9)
19. 11-OH-THC binds CNR1
20. 11-OH-THC => COOH-THC (catalysed by CYP2C9)
21. Arachidonic acid => 2-arachidonoylglycerol (catalysed by DAGLB:DAGLA complex)
22. 2-arachidonoylglycerol binds CNR2
23. 2-arachidonoylglycerol binds CNR1
24. Phosphatidylethanolamine => NAPE
25. NAPE => AEA (catalysed by NAPEPLD)
26. AEA binds CNR1
27. AEA => degradation (catalysed by FAAH)
28. Calcium stimulates DAGLB:DAGLA complex
29. Calcium stimulates NAPEPLD
30. Inhibition of Glutamate or GABA release in synaptic cleft -> Inhibition of Glutamate or GABA release in synaptic cleft

Also drawn, without a connecting line: (MAPK11, MAPK9, MAPK10, MAPK14, MAPK8, MAPK12, MAPK3, MAPK1, MAPK13); PRKAR1A; PRKAR1B; PRKAR2A; PRKAR2B; PRKACA; PRKACB; PRKACG

Genes and proteins (30): CYP3A4, CYP2C19, PRKACB, MAPK11, PRKACA, MAPK9, MAPK10, MAPK14, MAPK8, MAPK12, ADCY1, MAPK3, PRKAR1A, PRKAR2B, MAPK1, PRKAR1B, PRKACG, MAPK13, PRKAR2A, CNR1, CYP2C9, DAGLB, AHR, NAPEPLD, ADCY7, DAGLA, FAAH, ADORA2A, CNR2, CYP1A1

Metabolites: 11-OH-THC, Phosphatidylethanolamine, cAMP, NAPE, Arachidonic acid, THC, 1''-hydroxycannabidiol, 2-arachidonoylglycerol, Glutamate, Calcium, GABA, CBD, ATP, AEA, COOH-THC, 2''-hydroxycannabidiol, 3''-hydroxycannabidiol, 4''-hydroxycannabidiol, 5''-hydroxycannabidiol, 6a-hydroxycannabidiol, 6b-hydroxycannabidiol, 7-hydroxycannabidiol

This is the pathway: Cannabinoid receptor signaling
Pan troglodytes pathway, WikiPathways WP3869
This pathway was inferred from Homo sapiens pathway WP3869.gpml (WP3869_r141032) with a 88.0% conversion rate.
Classified as: leukocyte; cannabinoid signaling pathway; neuron; xenobiotic metabolic pathway

Endogenous cannabinoid receptors belong to the endocannabinoid system and are located in the mammalian brain and throughout the central and peripheral nervous systems, consisting of neuromodulatory lipids and their receptors. The endocannabinoid system is involved in a variety of physiological processes including appetite, pain-sensation, mood, and memory, and in mediating the psychoactive effects of cannabis. Two primary endocannabinoid receptors have been identified: CNR1 and CNR2. CNR1 is found predominantly in the brain and nervous system, as well as in peripheral organs and tissues, and are the main molecular target of the endocannabinoid ligand (binding molecule), Anandamide, as well as its mimetic phytocannabinoid, THC (tetrahydrocannabinol). One other main endocannabinoid is 2-Arachidonoylglycerol (2-AG) which is active at both cannabinoid receptors, along with its own mimetic phytocannabinoid, CBD (cannabidiol). 2-AG and CBD are involved in the regulation of appetite, immune system functions and pain management.
Source: https://en.wikipedia.org/wiki/Endocannabinoid_system 

Not all MAPK subtypes are relevant for this pathway. The relevant types have been separately added on the right side of the pathway. 
Source: Howlett A.C. Cannabinoid Receptor Signaling. In: Pertwee R.G. (eds) Cannabinoids. Handbook of Experimental Pharmacology, vol 168. Springer, Berlin, Heidelberg, 2005

Linked pathways: protein tyrosine kinases; Anti-inflammatory pathways
Diagram labels: Leukocytes, spleen, thymus, bone marrow and other tissues associated with immune functions; Neuronal cell of CNS (hyppocampus, cerebellum or basal ganglia); PKA regulatory subunit type I; PKA regulatory subunit type II; PKA; PKA catalytic subunit; endogenous cannabinoids; Relevant MAPK subtypes; CBD catabolism; inactive; endogeneous cannabinoid synthesis; HepG2 cells
Literature for components:
- CYP2C19: PMID 21704641
- NAPEPLD: PMID 23108542
- DAGLA: PMID 23108542
- 1''-hydroxycannabidiol: PMID 21704641
- FAAH: PMID 23108542
- ADORA2A: PMID 16672367
- COOH-THC: PMID 27106177
- CYP1A1: PMID 26187180
- 2''-hydroxycannabidiol: PMID 21704641
- 3''-hydroxycannabidiol: PMID 21704641
- 4''-hydroxycannabidiol: PMID 21704641
- 5''-hydroxycannabidiol: PMID 21704641
- 6a-hydroxycannabidiol: PMID 21704641
- 6b-hydroxycannabidiol: PMID 21704641
- 7-hydroxycannabidiol: PMID 21704641
References:
- Jiang R et al. (2011) Identification of cytochrome P450 enzymes responsible for metabolism of cannabidiol by human liver microsomes. Life Sci. PMID 21704641
- Yamaori S et al. (2015) Cannabidiol induces expression of human cytochrome P450 1A1 that is possibly mediated through aryl hydrocarbon receptor signaling in HepG2 cells. Life Sci. PMID 26187180
- Anderson GD et al. (2016) Pharmacokinetic Drug Interactions with Tobacco, Cannabinoids and Smoking Cessation Products. Clin Pharmacokinet. PMID 27106177
- Carrier EJ et al. (2006) Inhibition of an equilibrative nucleoside transporter by cannabidiol: a mechanism of cannabinoid immunosuppression. Proc Natl Acad Sci U S A. PMID 16672367
- Díaz-Alonso J et al. (2012) Endocannabinoids via CB₁ receptors act as neurogenic niche cues during cortical development. Philos Trans R Soc Lond B Biol Sci. PMID 23108542
- Laprairie RB et al. (2015) Cannabidiol is a negative allosteric modulator of the cannabinoid CB1 receptor. Br J Pharmacol. PMID 26218440